Protein ubiquitination in Vombatus ursinus

Class: Protein modification. Proteins placed by automatic annotation (unreviewed entries).

Member: non-specific serine/threonine protein kinase (EC 2.7.11.1). Genes: DCAF1 (A0A4X2LPW5)
  L-seryl-[protein] + ATP = O-phospho-L-seryl-[protein] + ADP + H(+) [RHEA:17989]
  L-threonyl-[protein] + ATP = O-phospho-L-threonyl-[protein] + ADP + H(+) [RHEA:46608]
Member: small monomeric GTPase (EC 3.6.5.2). Genes: RAB40C (A0A4X2L6J6)
  GTP + H2O = GDP + phosphate + H(+) [RHEA:19669]
Member: non-specific serine/threonine protein kinase (EC 2.7.11.1). Genes: DCAF1 (A0A4X2LG46)
  L-threonyl-[protein] + ATP = O-phospho-L-threonyl-[protein] + ADP + H(+) [RHEA:46608]
  L-seryl-[protein] + ATP = O-phospho-L-seryl-[protein] + ADP + H(+) [RHEA:17989]
Member: methyltransferase cap1 (EC 2.1.1.57). Genes: CMTR1 (A0A4X2LKH8)
  a 5'-end (N(7)-methyl 5'-triphosphoguanosine)-ribonucleoside in mRNA + S-adenosyl-L-methionine = a 5'-end (N(7)-methyl 5'-triphosphoguanosine)-(2'-O-methyl-ribonucleoside) in mRNA + S-adenosyl-L-homocysteine + H(+) [RHEA:67020]
Other members. Genes: ASB12 (A0A4X2JM26), LOC114046194 (A0A4X2JMM8), ENSVURG00010000622.1 (A0A4X2JMW5), PELI3 (A0A4X2JSP6), ASB4 (A0A4X2JTD6), LOC114046949 (A0A4X2JTE0), ENSVURG00010000377.1 (A0A4X2JTM3), CHFR (A0A4X2JUV7), MYLIP (A0A4X2JUX3), DTX4 (A0A4X2JW36), SPSB2 (A0A4X2JWF8), DTX2 (A0A4X2JWV4), DDB1 (A0A4X2JX27), LOC114054075 (A0A4X2JXA5), LOC114028336 (A0A4X2JXI7), PRPF19 (A0A4X2JXK4), FBXL5 (A0A4X2JY53), HECTD1 (A0A4X2JYM7), NEDD4L (A0A4X2JZC9), SYVN1 (A0A4X2K173), RNF20 (A0A4X2K1J2), ASB14 (A0A4X2K1Z3), LOC114031857 (A0A4X2K2B9), UBE4A (A0A4X2K2W6), MARCHF4 (A0A4X2K2Z8), KCTD11 (A0A4X2K308), RNF182 (A0A4X2K327), TTC3 (A0A4X2K3W5), WWP1 (A0A4X2K3W8), LOC114054258 (A0A4X2K4X7), NEDD4 (A0A4X2K5B3), CBL (A0A4X2K5N1), KLHL20 (A0A4X2K5Y6), ANAPC5 (A0A4X2K6F2), LTN1 (A0A4X2K8F6), DTX1 (A0A4X2K925), UBR2 (A0A4X2K964), UBAC1 (A0A4X2K9I4), ANAPC4 (A0A4X2KA73), LOC114030361 (A0A4X2KC79), RNF5 (A0A4X2KCQ1), KLHL25 (A0A4X2KDW9), FBXO45 (A0A4X2KE65), LOC114030335 (A0A4X2KED1), WSB2 (A0A4X2KEL5), UBR1 (A0A4X2KF17), ASB8 (A0A4X2KF31), ANAPC2 (A0A4X2KGD9), SOCS7 (A0A4X2KGJ9), UHRF2 (A0A4X2KH21), CUL3 (A0A4X2KHC6), SH3RF1 (A0A4X2KHW5), MYCBP2 (A0A4X2KHZ2), FBXO43 (A0A4X2KI05), KLHL3 (A0A4X2KI16), RNF170 (A0A4X2KI41), SKP1 (A0A4X2KI46), CRBN (A0A4X2KI52), SIAH3 (A0A4X2KII0), SOCS4 (A0A4X2KJ22), ASB5 (A0A4X2KJF1), SPOP (A0A4X2KJK4), RNF168 (A0A4X2KJL1), DCAF13 (A0A4X2KJN4), RAD18 (A0A4X2KKF7), ASB16 (A0A4X2KL85), ASB10 (A0A4X2KLT6), TRIP12 (A0A4X2KN56), ASB1 (A0A4X2KNB7), UBE3A (A0A4X2KNU0), ASB18 (A0A4X2KNX0), SPSB4 (A0A4X2KP08), SIAH2 (A0A4X2KR49), ASB13 (A0A4X2KR63), KLHL15 (A0A4X2KRA6), SPSB3 (A0A4X2KRH3), FBXO9 (A0A4X2KS41), WSB1 (A0A4X2KS93), HERC2 (A0A4X2KSI6), FBXO25 (A0A4X2KSR5), ASB7 (A0A4X2KT21), LOC114040352 (A0A4X2KUN6), LOC114031822 (A0A4X2KVG1), ZNRF3 (A0A4X2KVS3), CBLL1 (A0A4X2KVV2), UBA6 (A0A4X2KW42), SOCS3 (A0A4X2KW73), RNF185 (A0A4X2KXE3), RNF2 (A0A4X2KZW9), PELI1 (A0A4X2KZX6), CBLB (A0A4X2L014), HECW1 (A0A4X2L0Y3), CUL5 (A0A4X2L154), LOC114040349 (A0A4X2L176), ASB17 (A0A4X2L1Q3), SIAH1 (A0A4X2L1V6), TRAF6 (A0A4X2L2A3), DZIP3 (A0A4X2L2A9), MKRN1 (A0A4X2L494), ANAPC16 (A0A4X2L4A2), ASB6 (A0A4X2L4B0), RNF43 (A0A4X2L540), SMURF2 (A0A4X2L5T3), CUL4B (A0A4X2L6T5), UBA1 (A0A4X2L821), ENSVURG00010016602.1 (A0A4X2L9U5), ASB3 (A0A4X2LBY2), CUL1 (A0A4X2LC03), RING1 (A0A4X2LC18), SOCS2 (A0A4X2LE02), SOCS5 (A0A4X2LEC1), UBA7 (A0A4X2LF36), LOC114031496 (A0A4X2LGK4), CBLC (A0A4X2LGP6), PELI2 (A0A4X2LH37), KCTD21 (A0A4X2LHQ2), FBXO32 (A0A4X2LIH4), ENSVURG00010019099.1 (A0A4X2LIV0), NEURL2 (A0A4X2LKF3), HECW2 (A0A4X2LKY7), LOC114031491 (A0A4X2LL04), RNF114 (A0A4X2LL54), HUWE1 (A0A4X2LLY9), ITCH (A0A4X2LM76), WWP2 (A0A4X2LMI2), CISH (A0A4X2LMU2), ENSVURG00010020569.1 (A0A4X2LNP1), SOCS6 (A0A4X2LNR9), SMURF1 (A0A4X2LPY9), KLHL36 (A0A4X2LQA6), LOC114032017 (A0A4X2LQL5), LOC114031500 (A0A4X2LSU5), RNF40 (A0A4X2LUX6), LOC114053509 (A0A4X2LVA1), CMTR1 (A0A4X2LVF8), ASB9 (A0A4X2LVG3), ASB11 (A0A4X2LVH7), PARP2 (A0A4X2LWR3), DTX3 (A0A4X2LX70), ENSVURG00010022120.1 (A0A4X2LXV7), UBR3 (A0A4X2LY10), ASB2 (A0A4X2LYW4), ENSVURG00010020581.1 (A0A4X2LZ03), RNF41 (A0A4X2LZI3), ASB15 (A0A4X2M092), FBXO31 (A0A4X2M0E3), RNF152 (A0A4X2M0Q1), ENSVURG00010020576.1 (A0A4X2M0Q9), UBE4B (A0A4X2M156), MARCHF11 (A0A4X2M1N8), KLHL22 (A0A4X2M3R8), SHARPIN (A0A4X2M404), ENSVURG00010022351.1 (A0A4X2M5B1), SPSB1 (A0A4X2M5Q6), MARCHF9 (A0A4X2M749), DCAF11 (A0A4X2M873), KLHL17 (A0A4X2M954), RNF146 (A0A4X2M9M3), KLHL21 (A0A4X2MB59), MIB2 (A0A4X2MBH2), CUL2 (A0A4X2MBQ1), UHRF1 (A0A4X2MET7)
